Pathway: MAPK signaling pathway - Mus pahari (shrew mouse)
KEGG pathway mpah04010
Organism: Mus pahari (shrew mouse) (Eukaryotes > Animals > Mammals > Rodents)
Genes are placed on KEGG's reference pathway by orthology. The organism may not use every step.
Class: Environmental Information Processing > Signal transduction

The mitogen-activated protein kinase (MAPK) cascade is a highly conserved module that is involved in various cellular functions, including cell proliferation, differentiation and migration. Mammals express at least four distinctly regulated groups of MAPKs, extracellular signal-related kinases (ERK)-1/2, Jun amino-terminal kinases (JNK1/2/3), p38 proteins (p38alpha/beta/gamma/delta) and ERK5, that are activated by specific MAPKKs: MEK1/2 for ERK1/2, MKK3/6 for the p38, MKK4/7 (JNKK1/2) for the JNKs, and MEK5 for ERK5. Each MAPKK, however, can be activated by more than one MAPKKK, increasing the complexity and diversity of MAPK signalling. Presumably each MAPKKK confers responsiveness to distinct stimuli. For example, activation of ERK1/2 by growth factors depends on the MAPKKK c-Raf, but other MAPKKKs may activate ERK1/2 in response to pro-inflammatory stimuli.

## Interactions and regulation (reference wiring, genes placed by orthology)
- 3',5'-Cyclic AMP activates Prkacb/Prkaca.
- Prkacb/Prkaca phosphorylates Rap1a/Rap1b.
- Rap1a/Rap1b activates Braf.
- Braf phosphorylates Map2k1 and Map2k2.
- Map2k2 phosphorylates Mapk3/Mapk1.
- Mapk3/Mapk1 binds Lamtor3.
- Mapk3/Mapk1 phosphorylates Mapt, Stmn1, Pla2g4b group (Pla2g4b, Pla2g4f, Pla2g4d, Pla2g4e, Pla2g4a, Pla2g4c), Mknk1/Mknk2, Rps6ka6 group (Rps6ka6, Rps6ka3, Rps6ka1, 110337879 [RPS6KA]), Elk1, Elk4 and the complex of Myc + Max.
- Lamtor3 binds Map2k1 and Map2k2.
- Map2k1 phosphorylates Mapk3/Mapk1.
- Rps6ka6 group phosphorylates Atf4.
- Mknk1/Mknk2 phosphorylates Atf4.
- Diacylglycerol activates Prkca/Prkcb/Prkcg and Prkacb/Prkaca.
- Prkca/Prkcb/Prkcg phosphorylates Hras group (Hras, Kras, Nras, Rras, Rras2, Mras, 110318967 [HRAS], 110333346 [HRAS], 110338480 [HRAS]) and Raf1.
- Hras group activates Braf, Raf1 and Araf.
- Hras group is linked to Map3k1 (relation type not given).
- Araf activates Map2k1 and Map2k2 by phosphorylation.
- Raf1 phosphorylates Map2k1 and Map2k2.
- Map3k1 phosphorylates Chuk/Ikbkb/Ikbkg, Map2k4, Map2k1 and Map2k2.
- Chuk/Ikbkb/Ikbkg acts indirectly on Nfkb1 group (Nfkb1, Nfkb2, Rela, Relb).
- Map2k4 binds Mapk8ip3, Crkl/Crk, Flna and Arrb1/Arrb2.
- Map2k4 phosphorylates Mapk8/Mapk10/Mapk9.
- Mapk8ip3 binds Map3k1.
- Mapk8/Mapk10/Mapk9 binds Mapk8ip3 and Crkl/Crk.
- Mapk8/Mapk10/Mapk9 phosphorylates Jun/Fos, Jund, Elk1 and Tp53.
- Mapk8/Mapk10/Mapk9 inhibits Nfatc1 and Nfatc3 by phosphorylation.
- Cacna1a group (Cacna1a, Cacna1b, Cacna1c, Cacna1d, Cacna1e, Cacna1f, Cacna1g, Cacna1h, Cacna1i, Cacna1s, Cacna2d1, Cacna2d2, Cacna2d3, Cacna2d4, Cacnb1, Cacnb2, Cacnb3, Cacnb4, Cacng1, Cacng2, Cacng3, Cacng4, Cacng5, Cacng6, Cacng7, Cacng8) is linked to Rasgrf1/Rasgrf2 and Rasgrp1 group (Rasgrp1, Rasgrp2, Rasgrp3, Rasgrp4) via Calcium cation.
- Rasgrp1 group activates Hras group.
- Rasgrf1/Rasgrf2 activates Hras group.
- Egf group (Egf, Tgfa, Ereg, Areg, Fgf1, Fgf2, Fgf16, Fgf6, Fgf7, Fgf9, Fgf17, Fgf8, Fgf22, Fgf10, Fgf5, Fgf18, Fgf4, Fgf20, Fgf3, Fgf19, Fgf21, Fgf23, Ngf, Bdnf, Ntf3, Ntf4, Igf1, Igf2, Pdgfa, Pdgfb, Pdgfc, Pdgfd, Csf1, Kitlg, Flt3lg, Vegfa, Vegfb, Pgf, Vegfd, Vegfc, Hgf, Angpt1, Angpt2, Angpt4, Efna3, Efna1, Efna4, Efna2, Efna5, Gdnf, Nrtn, Artn, Pspn, 110326410 [INS], 110333420 [INS]) activates Egfr group (Egfr, Erbb2, Erbb3, Erbb4, Fgfr1, Fgfr2, Fgfr3, Fgfr4, Ngfr, Ntrk1, Ntrk2, Insr, Igf1r, Pdgfra, Pdgfrb, Csf1r, Kit, Flt3, Flt1, Flt4, Kdr, Met, Tek, Epha2, Ret).
- Gna12/Gng12/Gng14 activates Rasa2.
- Rasa2 inhibits Hras group.
- Sos2/Sos1 binds Grb2.
- Sos2/Sos1 activates Hras group.
- Grb2 binds Egfr group.
- Nf1 inhibits Hras group.
- Rasa1 inhibits Hras group.
- Ptprr group (Ptprr, Ptpn5, Ptpn7, Dusp3) inhibits Mapk3/Mapk1 by dephosphorylation.
- Dusp1 group (Dusp1, Dusp16, Dusp2, Dusp8, Dusp7, Dusp5, Dusp4, Dusp6, Dusp9, Dusp10) inhibits Mapk3/Mapk1 by dephosphorylation.
- Hspa8/Hspa1l/110335998 [HSPA1_6_8] inhibits Mapk8/Mapk10/Mapk9.
- Ppp3ca group (Ppp3ca, Ppp3cb, Ppp3cc, Ppp3r2, Ppp3r1) dephosphorylates Nfatc1 and Nfatc3.
- The complex of Srf + Elk4 + Elk1 induces expression of Fos.
- Srf binds Elk1 and Elk4.
- Rac1 group (Rac1, Cdc42, Rac2, Rac3) activates Map3k1 and Pak1/Pak2.
- Pak1/Pak2 phosphorylates Map3k2/Map3k3.
- Map4k4 phosphorylates Map3k1.
- Map4k3 phosphorylates Map3k1.
- Map3k9/Map3k10/Map3k21 phosphorylates Map2k7.
- Map2k7 binds Mapk8ip3.
- Map2k7 phosphorylates Mapk8/Mapk10/Mapk9.
- Map3k8 phosphorylates Map3k14, Chuk/Ikbkb/Ikbkg, Map2k1 and Map2k2.
- Map3k14 acts indirectly on Nfkb1 group.
- Map3k14 phosphorylates Chuk/Ikbkb/Ikbkg.
- Ppm1a inhibits Map2k3, Map2k6, Map2k7 and Map2k4 by dephosphorylation.
- Map2k6 phosphorylates Mapk11 group (Mapk11, Mapk12, Mapk13, Mapk14).
- Mapk11 group phosphorylates Atf2, Elk1, Tp53, Elk4, Ddit3, Max, Mef2c, Mapkapk5, Mapkapk2/Mapkapk3, Rps6ka5/Rps6ka4 and Cdc25b.
- Rps6ka5/Rps6ka4 phosphorylates Atf4.
- Mapkapk2/Mapkapk3 phosphorylates Hspb1 and Atf4.
- Mapkapk5 phosphorylates Hspb1.
- Map2k3 phosphorylates Mapk11 group.
- Mapk8ip1/Mapk8ip2 binds Mapk8/Mapk10/Mapk9, Map2k7, Map3k11 and Map4k1.
- Map4k1 phosphorylates Map3k11.
- Map3k11 binds Mapk8ip3.
- Map3k11 phosphorylates Map2k7.
- Dusp16 group (Dusp16, Dusp2, Dusp8, Dusp7, Dusp5, Dusp4, Dusp9, Dusp10) inhibits Mapk8/Mapk10/Mapk9 and Mapk11 group by dephosphorylation.
- Mecom inhibits Mapk8/Mapk10/Mapk9.
- Tnf activates Tnfrsf1a.
- Tnfrsf1a is linked to Tradd (relation type not given).
- Tradd activates Traf2.
- Tradd indirectly activates Casp3.
- Casp3 activates Stk4/Stk3, Pak1/Pak2 and Map3k1.
- Traf2 activates Map4k2, Map3k5, Map3k1 and Tab1.
- Tab1 activates Map3k7.
- Map3k7 phosphorylates Map3k14, Chuk/Ikbkb/Ikbkg, Map2k3, Map2k6 and Nlk.
- Map3k5 phosphorylates Map2k3 and Map2k6.
- Il1a/Il1b activates Il1r1/Il1rap.
- Il1r1/Il1rap activates Myd88.
- Myd88 activates Irak1/Irak4.
- Irak1/Irak4 indirectly activates Traf6.
- Traf6 binds Tab1.
- Faslg activates Fas.
- Fas activates Daxx.
- Daxx activates Map3k5.
- Tgfb1/Tgfb2/Tgfb3 activates Tgfbr2/Tgfbr1.
- Tgfbr2/Tgfbr1 activates Daxx.
- Lipopolysaccharide activates Cd14.
- Cd14 acts indirectly on Tab1.
- Map3k12/Map3k13 phosphorylates Map2k7.
- Map3k20 phosphorylates Map2k7.
- Map3k6 phosphorylates Map2k3 and Map2k6.
- Akt2/Akt3/Akt1 inhibits Map3k5 and Map2k4 by phosphorylation.
- Ptprr group inhibits Mapk8/Mapk10/Mapk9 and Mapk11 group by dephosphorylation.
- Gadd45a/Gadd45b/Gadd45g activates Map3k4.
- Map3k4 activates Map2k3 and Map2k6 by phosphorylation.
- Tab2 binds Traf6.
- Tab2 activates Map3k7.
- Ecsit binds Traf6.
- Taok3/Taok2/Taok1 activates Map2k3 and Map2k6 by phosphorylation.
- Ppm1b inhibits Map3k7 by dephosphorylation.
- Ppp5c inhibits Map3k5 by dephosphorylation.
- Map2k5 phosphorylates Mapk7.
- Mapk7 phosphorylates Nr4a1.

## Genes
- Gna12 (110312844): guanine nucleotide-binding protein subunit alpha-12 isoform X1 [K04346]
- Pdgfa (110312881): platelet-derived growth factor subunit [K04359]
- Flt3 (110312926): receptor-type tyrosine-protein kinase FLT3 [K05092; EC 2.7.10.1]
- Hspb1 (110312972): heat shock protein beta-1 [K04455]
- Taok3 (110313230): serine/threonine-protein kinase TAO3 isoform X1 [K04429; EC 2.7.11.1]
- Rps6ka6 (110313419): ribosomal protein S6 kinase alpha-6 isoform X1 [K04373; EC 2.7.11.1]
- Rps6ka3 (110313426): ribosomal protein S6 kinase alpha-3 [K04373; EC 2.7.11.1]
- Ikbkg (110313464): NF-kappa-B essential modulator isoform X1 [K07210]
- Cacna1f (110313596): voltage-dependent L-type calcium channel subunit alpha-1F isoform X1 [K04853]
- Irak1 (110313647): interleukin-1 receptor-associated kinase 1 isoform X1 [K04730; EC 2.7.11.1]
- Vegfd (110313900): vascular endothelial growth factor [K05449]
- Dusp9 (110313969): dual specificity protein phosphatase 9 [K18498; EC 3.1.3.16, 3.1.3.48]
- Fgf16 (110314005): fibroblast growth factor 16 [K04358]
- Flna (110314123): filamin-A isoform X1 [K04437]
- Araf (110314283): serine/threonine-protein kinase A-Raf [K08845; EC 2.7.11.1]
- Elk1 (110314286): ETS domain-containing protein Elk-1 [K04375]
- Gng12 (110314464): guanine nucleotide-binding protein G(I)/G(S)/G(O) subunit gamma-12 [K04347]
- Raf1 (110314893): RAF proto-oncogene serine/threonine-protein kinase isoform X1 [K04366; EC 2.7.11.1]
- Ret (110315801): proto-oncogene tyrosine-protein kinase receptor Ret isoform X1 [K05126; EC 2.7.10.1]
- Arrb1 (110315912): beta-arrestin-1 isoform X1 [K04439]
- Met (110316104): hepatocyte growth factor receptor [K05099; EC 2.7.10.1]
- Kras (110316221): GTPase KRas isoform X1 [K07827]
- Tnfrsf1a (110316225): tumor necrosis factor receptor superfamily member 1A [K03158]
- Hgf (110316234): hepatocyte growth factor isoform X1 [K05460]
- Braf (110316269): serine/threonine-protein kinase B-raf [K04365; EC 2.7.11.1]
- Cacna2d4 (110316341): voltage-dependent calcium channel subunit alpha-2/delta-4 isoform X1 [K04861]
- Cacna2d1 (110316372): voltage-dependent calcium channel subunit alpha-2/delta-1 isoform X1 [K04858]
- Dusp16 (110316379): dual specificity protein phosphatase 16 isoform X1 [K04459; EC 3.1.3.16, 3.1.3.48]
- Igf2 (110316402): insulin-like growth factor II isoform X1 [K13769]
- Ntf3 (110316535): neurotrophin-3 isoform X1 [K04356]
- Gadd45a (110316550): growth arrest and DNA damage-inducible protein GADD45 alpha isoform X1 [K04402]
- Tgfa (110316577): protransforming growth factor alpha [K08774]
- Rela (110317041): transcription factor p65 [K04735]
- Cacna1c (110317086): voltage-dependent L-type calcium channel subunit alpha-1C isoform X1 [K04850]
- Fgf6 (110317154): fibroblast growth factor 6 [K04358]
- Akt2 (110317258): RAC-beta serine/threonine-protein kinase isoform X1 [K04456; EC 2.7.11.1]
- Fgf23 (110317286): fibroblast growth factor 23 [K22428]
- Nfkb2 (110317480): nuclear factor NF-kappa-B p100 subunit isoform X1 [K04469]
- Cacnb4 (110317586): voltage-dependent L-type calcium channel subunit beta-4 isoform X1 [K04865]
- Rasgrp1 (110317644): RAS guanyl-releasing protein 1 isoform X1 [K04350]
- Ptpn5 (110317657): tyrosine-protein phosphatase non-receptor type 5 isoform X1 [K18018; EC 3.1.3.48]
- Mapk8ip1 (110317739): C-Jun-amino-terminal kinase-interacting protein 1 isoform X1 [K04434]
- Atf2 (110317821): cyclic AMP-dependent transcription factor ATF-2 isoform X1 [K04450]
- Pla2g4b (110317835): cytosolic phospholipase A2 beta [K16342; EC 3.1.1.4]
- Bdnf (110318089): LOW QUALITY PROTEIN: brain-derived neurotrophic factor [K04355]
- Cdc25b (110318116): M-phase inducer phosphatase 2 isoform X1 [K05866; EC 3.1.3.48]
- Map3k20 (110318175): mitogen-activated protein kinase kinase kinase 20 isoform X1 [K04424; EC 2.7.11.25]
- Cacna1b (110318209): voltage-dependent N-type calcium channel subunit alpha-1B isoform X1 [K04849]
- Traf6 (110318382): TNF receptor-associated factor 6 [K03175; EC 2.3.2.27]
- Cacnb2 (110318390): voltage-dependent L-type calcium channel subunit beta-2 isoform X1 [K04863]
- Traf2 (110318405): TNF receptor-associated factor 2 isoform X1 [K03173; EC 2.3.2.27]
- Pla2g4f (110318542): cytosolic phospholipase A2 zeta isoform X1 [K16342; EC 3.1.1.4]
- Fgf7 (110318603): fibroblast growth factor 7 [K04358]
- Stk4 (110318679): serine/threonine-protein kinase 4 [K04411]
- Rasgrp2 (110318723): RAS guanyl-releasing protein 2 isoform X1 [K12361]
- Pla2g4d (110318953): cytosolic phospholipase A2 delta [K16342; EC 3.1.1.4]
- 110318967: GTPase HRas-like isoform X1 [K02833]
- Dusp2 (110318984): dual specificity protein phosphatase 2 [K04459; EC 3.1.3.16, 3.1.3.48]
- Angpt4 (110319289): angiopoietin-4 [K05467]
- Il1b (110319321): interleukin-1 beta isoform X1 [K04519]
- Il1a (110319393): interleukin-1 alpha [K04383]
- Pla2g4e (110319432): cytosolic phospholipase A2 epsilon [K16342; EC 3.1.1.4]
- Hras (110319567): GTPase HRas [K02833]
- Ntrk1 (110319787): high affinity nerve growth factor receptor isoform X1 [K03176; EC 2.7.10.1]
- Nfkb1 (110319789): nuclear factor NF-kappa-B p105 subunit isoform X1 [K02580]
- Mecom (110319807): MDS1 and EVI1 complex locus protein EVI1 isoform X1 [K04462; EC 2.1.1.367]
- Pak1 (110319929): serine/threonine-protein kinase PAK 1 [K04409; EC 2.7.11.1]
- Rap1a (110319932): ras-related protein Rap-1A [K04353]
- Pdgfc (110319957): platelet-derived growth factor [K05450]
- Egf (110320006): pro-epidermal growth factor isoform X1 [K04357]
- Mapk3 (110320020): mitogen-activated protein kinase 3 isoform X1 [K04371; EC 2.7.11.24]
- Csf1 (110320052): macrophage colony-stimulating factor 1 [K05453]
- Prkcb (110320075): protein kinase [K19662; EC 2.7.11.13]
- Map4k2 (110320280): mitogen-activated protein kinase kinase kinase kinase 2 isoform X1 [K04414; EC 2.7.11.1]
- Nras (110320340): GTPase NRas [K07828]
- Efna3 (110320381): ephrin-A3 [K05462]
- Lamtor3 (110320398): ragulator complex protein LAMTOR3 [K04370]
- Efna1 (110320485): ephrin-A1 isoform X1 [K05462]
- Fgf2 (110320512): fibroblast growth factor 2 isoform X1 [K18497]
- Efna4 (110320552): ephrin-A4 [K05462]
- Ngf (110320585): beta-nerve growth factor [K02582]
- Flt3lg (110320589): fms-related tyrosine kinase 3 ligand isoform X1 [K05454]
- Prkacb (110320995): cAMP-dependent protein kinase catalytic subunit beta isoform X1 [K04345; EC 2.7.11.11]
- Ppp3ca (110321008): serine/threonine-protein phosphatase 2B catalytic subunit alpha isoform isoform X1 [K04348; EC 3.1.3.16]
- Cacna1e (110321218): voltage-dependent R-type calcium channel subunit alpha-1E isoform X1 [K04852]
- Erbb4 (110321248): receptor tyrosine-protein kinase erbB-4 isoform X1 [K05085; EC 2.7.10.1]
- Mapkapk2 (110321250): MAP kinase-activated protein kinase 2 [K04443; EC 2.7.11.1]
- Map4k4 (110321281): mitogen-activated protein kinase kinase kinase kinase 4 isoform X1 [K04407; EC 2.7.11.1]
- Pla2g4a (110321382): cytosolic phospholipase A2 isoform X1 [K16342; EC 3.1.1.4]
- Il1r1 (110321407): interleukin-1 receptor type 1 [K04386]
- Ptpn7 (110321547): tyrosine-protein phosphatase non-receptor type 7 isoform X1 [K18019; EC 3.1.3.48]
- Tgfb2 (110321649): transforming growth factor beta-2 isoform X1 [K13376]
- Rras2 (110321732): ras-related protein R-Ras2 [K07830]
- Elk4 (110321782): ETS domain-containing protein Elk-4 [K04376]
- Cacna1s (110322010): voltage-dependent L-type calcium channel subunit alpha-1S [K04857]
- Dusp10 (110322151): dual specificity protein phosphatase 10 [K20216; EC 3.1.3.16, 3.1.3.48]
- Faslg (110322215): tumor necrosis factor ligand superfamily member 6 isoform X1 [K04389]
- Akt3 (110322284): RAC-gamma serine/threonine-protein kinase [K04456; EC 2.7.11.1]
- Tgfbr1 (110322784): TGF-beta receptor type-1 isoform X1 [K04674; EC 2.7.11.30]
- Cdc42 (110322847): cell division control protein 42 homolog isoform X1 [K04393]
- Tek (110322884): angiopoietin-1 receptor [K05121; EC 2.7.10.1]
- Stmn1 (110322944): stathmin [K04381]
- Ppp3r2 (110322987): calcineurin subunit [K06268]
- Mknk1 (110323010): MAP kinase-interacting serine/threonine-protein kinase 1 isoform X1 [K04372; EC 2.7.11.1]
- Dusp8 (110323126): dual specificity protein phosphatase 8 [K04459; EC 3.1.3.16, 3.1.3.48]
- Jun (110323252): transcription factor AP-1 [K04448]
- Map3k6 (110323270): mitogen-activated protein kinase kinase kinase 6 [K04425; EC 2.7.11.25]
- Artn (110323564): artemin isoform X1 [K25415]
- Rps6ka1 (110323590): ribosomal protein S6 kinase alpha-1 isoform X1 [K04373; EC 2.7.11.1]
- Epha2 (110323696): ephrin type-A receptor 2 [K05103; EC 2.7.10.1]
- Map3k9 (110324226): mitogen-activated protein kinase kinase kinase 9 isoform X1 [K04417; EC 2.7.11.25]
- Rps6ka5 (110324254): ribosomal protein S6 kinase alpha-5 isoform X1 [K04445; EC 2.7.11.1]
- Igf1r (110324292): insulin-like growth factor 1 receptor isoform X1 [K05087; EC 2.7.10.1]
- Sos2 (110324314): son of sevenless homolog 2 isoform X1 [K03099]
- Max (110324327): protein max isoform X1 [K04453]
- Fos (110324365): proto-oncogene c-Fos isoform X1 [K04379]
- Akt1 (110324386): RAC-alpha serine/threonine-protein kinase isoform X1 [K04456; EC 2.7.11.1]
- Ppm1a (110324509): protein phosphatase 1A [K04457; EC 3.1.3.16]
- Tgfb3 (110324521): transforming growth factor beta-3 [K13377]
- Pgf (110324731): placenta growth factor isoform X1 [K16859]
- Cacna2d3 (110325173): voltage-dependent calcium channel subunit alpha-2/delta-3 [K04860]
- Map4k1 (110325178): mitogen-activated protein kinase kinase kinase kinase 1 isoform X1 [K04408; EC 2.7.11.1]
- Ppp3cb (110325335): serine/threonine-protein phosphatase 2B catalytic subunit beta isoform isoform X1 [K04348; EC 3.1.3.16]
- Ppp3cc (110325367): serine/threonine-protein phosphatase 2B catalytic subunit gamma isoform isoform X1 [K04348; EC 3.1.3.16]
- Mapk8 (110325466): mitogen-activated protein kinase 8 isoform X1 [K04440; EC 2.7.11.24]
- Fgf9 (110325518): fibroblast growth factor 9 [K04358]
- Fgf17 (110325648): fibroblast growth factor 17 isoform X1 [K04358]
- Cacna1d (110325961): voltage-dependent L-type calcium channel subunit alpha-1D isoform X1 [K04851]
- Ptprr (110326200): receptor-type tyrosine-protein phosphatase R isoform X1 [K04458; EC 3.1.3.48]
- Kitlg (110326225): kit ligand isoform X1 [K05461]
- Erbb3 (110326297): receptor tyrosine-protein kinase erbB-3 [K05084; EC 2.7.10.1]
- Map2k2 (110326321): dual specificity mitogen-activated protein kinase kinase 2 isoform X1 [K04369; EC 2.7.12.2]
- Dusp6 (110326343): dual specificity protein phosphatase 6 isoform X1 [K21946; EC 3.1.3.16, 3.1.3.48]
- 110326410: insulin-2 [K04526]
- Fgfr2 (110326449): fibroblast growth factor receptor 2 isoform X1 [K05093; EC 2.7.10.1]
- Rap1b (110326460): ras-related protein Rap-1b isoform X1 [K07836]
- Fgf8 (110326486): fibroblast growth factor 8 isoform X1 [K04358]
- Mknk2 (110326572): MAP kinase-interacting serine/threonine-protein kinase 2 isoform X1 [K04372; EC 2.7.11.1]
- Efna2 (110326602): ephrin-A2 [K05462]
- Ddit3 (110326609): DNA damage-inducible transcript 3 protein [K04452]
- Igf1 (110326668): insulin-like growth factor I isoform X1 [K05459]
- Gadd45b (110326839): growth arrest and DNA damage-inducible protein GADD45 beta [K04402]
- Map3k11 (110327022): mitogen-activated protein kinase kinase kinase 11 [K04419; EC 2.7.11.25]
- Map3k10 (110327052): mitogen-activated protein kinase kinase kinase 10 isoform X1 [K04418; EC 2.7.11.25]
- Fgf22 (110327081): fibroblast growth factor 22 isoform X1 [K04358]
- Cacna2d2 (110327210): voltage-dependent calcium channel subunit alpha-2/delta-2 isoform X1 [K04859]
- Map2k1 (110327244): dual specificity mitogen-activated protein kinase kinase 1 [K04368; EC 2.7.12.2]
- Rasa2 (110327267): ras GTPase-activating protein 2 isoform X1 [K08053]
- Hspa8 (110327293): heat shock cognate 71 kDa protein [K03283]
- Ecsit (110327397): evolutionarily conserved signaling intermediate in Toll pathway, mitochondrial [K04405]
- Mras (110327401): ras-related protein M-Ras [K07831]
- Mapkapk3 (110327440): MAP kinase-activated protein kinase 3 isoform X1 [K04444; EC 2.7.11.1]
- Map2k5 (110327468): dual specificity mitogen-activated protein kinase kinase 5 isoform X1 [K04463; EC 2.7.12.2]
- Dusp7 (110327524): dual specificity protein phosphatase 7 [K04459; EC 3.1.3.16, 3.1.3.48]
- Tgfbr2 (110327573): TGF-beta receptor type-2 isoform X1 [K04388; EC 2.7.11.30]
- Rasgrf1 (110327751): ras-specific guanine nucleotide-releasing factor 1 isoform X1 [K04349]
- Myd88 (110327862): myeloid differentiation primary response protein MyD88 [K04729]
- Pdgfd (110327924): platelet-derived growth factor [K05450]
- Vegfb (110327962): vascular endothelial growth factor [K16858]
- Cacng3 (110328680): voltage-dependent calcium channel gamma-3 subunit [K04868]
- Rasa1 (110328850): ras GTPase-activating protein 1 [K04352]
- Taok2 (110328921): serine/threonine-protein kinase TAO2 isoform X1 [K04429; EC 2.7.11.1]
- Map3k1 (110328949): mitogen-activated protein kinase kinase kinase 1 [K04416; EC 2.7.11.25]
- Gdnf (110329057): glial cell line-derived neurotrophic factor isoform X1 [K05452]
- Fgf10 (110329060): fibroblast growth factor 10 [K04358]
- Rasgrf2 (110329065): ras-specific guanine nucleotide-releasing factor 2 [K12326]
- Mef2c (110329159): myocyte-specific enhancer factor 2C isoform X1 [K04454]
- Mapk1 (110329343): mitogen-activated protein kinase 1 isoform X1 [K04371; EC 2.7.11.24]
- Rras (110329400): ras-related protein R-Ras [K07829]
- Rasgrp4 (110329512): RAS guanyl-releasing protein 4 isoform X1 [K12363]
- Pak2 (110329559): serine/threonine-protein kinase PAK 2 isoform X1 [K04410; EC 2.7.11.1]
- Il1rap (110329561): interleukin-1 receptor accessory protein isoform X1 [K04723]
- Crkl (110329586): crk-like protein isoform X1 [K04438]
- Map3k13 (110329718): mitogen-activated protein kinase kinase kinase 13 [K04422; EC 2.7.11.25]
- Kit (110330230): mast/stem cell growth factor receptor Kit isoform X1 [K05091; EC 2.7.10.1]
- Mapk10 (110330449): mitogen-activated protein kinase 10 isoform X1 [K04440; EC 2.7.11.24]
- Kdr (110330463): vascular endothelial growth factor receptor 2 [K05098; EC 2.7.10.1]
- Ppp3r1 (110330477): calcineurin subunit [K06268]
- Egfr (110330480): epidermal growth factor receptor isoform X1 [K04361; EC 2.7.10.1]
- Fgf5 (110330786): fibroblast growth factor 5 isoform X1 [K04358]
- Fgfr3 (110330788): fibroblast growth factor receptor 3 isoform X1 [K05094; EC 2.7.10.1]
- Areg (110330966): amphiregulin [K09782]
- Ereg (110331017): proepiregulin [K09784]
- Pdgfra (110331028): platelet-derived growth factor receptor alpha isoform X1 [K04363; EC 2.7.10.1]
- Grb2 (110331195): growth factor receptor-bound protein 2 isoform X1 [K04364]
- Map2k3 (110331197): dual specificity mitogen-activated protein kinase kinase 3 [K04432; EC 2.7.12.2]
- Map2k6 (110331335): dual specificity mitogen-activated protein kinase kinase 6 [K04433; EC 2.7.12.2]
- Erbb2 (110331339): receptor tyrosine-protein kinase erbB-2 [K05083; EC 2.7.10.1]
- Mapt (110331493): microtubule-associated protein tau isoform X1 [K04380]
- Map3k3 (110331495): mitogen-activated protein kinase kinase kinase 3 isoform X1 [K04421; EC 2.7.11.25]
- Rac3 (110331528): ras-related C3 botulinum toxin substrate 3 isoform X1 [K07861]
- Flt4 (110331550): vascular endothelial growth factor receptor 3 [K05097; EC 2.7.10.1]
- Map2k4 (110331563): dual specificity mitogen-activated protein kinase kinase 4 isoform X1 [K04430; EC 2.7.12.2]
- Mapk7 (110331679): mitogen-activated protein kinase 7 isoform X1 [K04464; EC 2.7.11.24]
- Crk (110331717): adapter molecule crk isoform X1 [K04438]
- Tp53 (110331731): cellular tumor antigen p53 isoform X1 [K04451]
- Cacng4 (110331734): voltage-dependent calcium channel gamma-4 subunit [K04869]
- Nlk (110331754): serine/threonine-protein kinase NLK [K04468; EC 2.7.11.24]
- Nf1 (110331829): neurofibromin [K08052]
- Ngfr (110331904): tumor necrosis factor receptor superfamily member 16 [K02583]
- Fgf18 (110332000): fibroblast growth factor 18 [K04358]
- Taok1 (110332119): serine/threonine-protein kinase TAO1 isoform X1 [K04429; EC 2.7.11.1]
- Cacna1g (110332124): voltage-dependent T-type calcium channel subunit alpha-1G isoform X1 [K04854]
- Cacng5 (110332156): voltage-dependent calcium channel gamma-5 subunit [K04870]
- Map3k14 (110332218): mitogen-activated protein kinase kinase kinase 14 [K04466; EC 2.7.11.25]
- Dusp3 (110332404): dual specificity protein phosphatase 3 [K17614; EC 3.1.3.16, 3.1.3.48]
- Arrb2 (110332625): beta-arrestin-2 isoform X1 [K04439]
- Cacng1 (110332646): voltage-dependent calcium channel gamma-1 subunit [K04866]
- Mapk9 (110332652): mitogen-activated protein kinase 9 isoform X1 [K04440; EC 2.7.11.24]
- Prkca (110332714): protein kinase [K02677; EC 2.7.11.13]
- Cacnb1 (110332782): voltage-dependent L-type calcium channel subunit beta-1 isoform X1 [K04862]
- Fas (110332797): tumor necrosis factor receptor superfamily member 6 [K04390]
- Nfatc1 (110333017): nuclear factor of activated T-cells, cytoplasmic 1 isoform X1 [K04446]
- Pdgfrb (110333065): platelet-derived growth factor receptor beta isoform X1 [K05089; EC 2.7.10.1]
- Map3k2 (110333106): mitogen-activated protein kinase kinase kinase 2 [K04420; EC 2.7.11.25]
- Map3k8 (110333248): mitogen-activated protein kinase kinase kinase 8 [K04415; EC 2.7.11.25]
- Fgf1 (110333309): fibroblast growth factor 1 isoform X1 [K18496]
- Csf1r (110333327): macrophage colony-stimulating factor 1 receptor [K05090; EC 2.7.10.1]
- 110333346: GTPase HRas-like [K02833]
- 110333420: insulin-1 [K04526]
- Cd14 (110333539): monocyte differentiation antigen CD14 [K04391]
- Ntrk2 (110333600): BDNF/NT-3 growth factors receptor isoform X1 [K04360; EC 2.7.10.1]
- Gadd45g (110333844): growth arrest and DNA damage-inducible protein GADD45 gamma [K04402]
- Fgfr4 (110333996): fibroblast growth factor receptor 4 isoform X1 [K05095; EC 2.7.10.1]
- Irak4 (110334455): interleukin-1 receptor-associated kinase 4 isoform X1 [K04733; EC 2.7.11.1]
- Cacnb3 (110334476): voltage-dependent L-type calcium channel subunit beta-3 isoform X1 [K04864]
- Dusp5 (110334483): dual specificity protein phosphatase 5 [K04459; EC 3.1.3.16, 3.1.3.48]
- Angpt1 (110334489): angiopoietin-1 isoform X1 [K05465]
- Mapk11 (110334495): mitogen-activated protein kinase 11 isoform X1 [K04441; EC 2.7.11.24]
- Cacna1i (110334522): voltage-dependent T-type calcium channel subunit alpha-1I [K04856]
- Chuk (110334538): inhibitor of nuclear factor kappa-B kinase subunit alpha [K04467; EC 2.7.11.10]
- Atf4 (110334651): cyclic AMP-dependent transcription factor ATF-4 [K04374]
- Myc (110334656): myc proto-oncogene protein [K04377]
- Rac2 (110334678): ras-related C3 botulinum toxin substrate 2 isoform X1 [K07860]
- Stk3 (110334720): serine/threonine-protein kinase 3 isoform X1 [K04412]
- Nr4a1 (110334786): nuclear receptor subfamily 4 group [K04465]
- Mapk12 (110334829): mitogen-activated protein kinase 12 isoform X1 [K04441; EC 2.7.11.24]
- Cacng2 (110334833): voltage-dependent calcium channel gamma-2 subunit [K04867]
- Tab1 (110334874): TGF-beta-activated kinase 1 and MAP3K7-binding protein 1 isoform X1 [K04403]
- Fgf19 (110334904): fibroblast growth factor 19 [K22603]
- Mapk8ip2 (110334921): C-Jun-amino-terminal kinase-interacting protein 2 [K04435]
- Pdgfb (110334927): platelet-derived growth factor subunit [K17386]
- Map3k12 (110335072): mitogen-activated protein kinase kinase kinase 12 isoform X1 [K04423; EC 2.7.11.25]
- Ntf4 (110335320): neurotrophin-4 [K12457]
- Ppm1b (110335440): protein phosphatase 1B isoform X1 [K04461; EC 3.1.3.16]
- Vegfa (110335444): vascular endothelial growth factor [K05448]
- Rasgrp3 (110335530): ras guanyl-releasing protein 3 [K12362]
- Srf (110335542): serum response factor [K04378]
- Map4k3 (110335544): mitogen-activated protein kinase kinase kinase kinase 3 isoform X1 [K04406; EC 2.7.11.1]
- Daxx (110335556): death domain-associated protein 6 isoform X1 [K02308]
- Efna5 (110335603): ephrin-A5 isoform X1 [K05462]
- Hspa1l (110335695): heat shock 70 kDa protein 1-like [K03283]
- Sos1 (110335780): son of sevenless homolog 1 [K03099]
- Tnf (110335791): tumor necrosis factor isoform X1 [K03156]
- Pspn (110335852): persephin [K25416]
- Nrtn (110335936): neurturin [K25414]
- 110335998: heat shock 70 kDa protein 1A [K03283]
- Ikbkb (110336182): inhibitor of nuclear factor kappa-B kinase subunit beta isoform X1 [K07209; EC 2.7.11.10]
- Insr (110336317): insulin receptor isoform X1 [K04527; EC 2.7.10.1]
- Ppp5c (110336333): serine/threonine-protein phosphatase 5 isoform X1 [K04460; EC 3.1.3.16]
- Prkcg (110336366): protein kinase [K19663; EC 2.7.11.13]
- Map2k7 (110336400): dual specificity mitogen-activated protein kinase kinase 7 isoform X1 [K04431; EC 2.7.12.2]
- Dusp4 (110336426): dual specificity protein phosphatase 4 [K04459; EC 3.1.3.16, 3.1.3.48]
- Angpt2 (110336428): angiopoietin-2 isoform X1 [K05466]
- Jund (110336462): transcription factor jun-D [K04449]
- Cacng7 (110336489): voltage-dependent calcium channel gamma-7 subunit [K04872]
- Tgfb1 (110336543): transforming growth factor beta-1 isoform X1 [K13375]
- Fgf4 (110336606): fibroblast growth factor 4 [K04358]
- Casp3 (110336608): caspase-3 [K02187; EC 3.4.22.56]
- Relb (110336681): transcription factor RelB isoform X1 [K09253]
- Vegfc (110336732): vascular endothelial growth factor [K05449]
- Fgf20 (110336807): fibroblast growth factor 20 [K04358]
- Fgfr1 (110336809): fibroblast growth factor receptor 1 [K04362; EC 2.7.10.1]
- Cacng8 (110336849): voltage-dependent calcium channel gamma-8 subunit [K04873]
- Pla2g4c (110336949): cytosolic phospholipase A2 gamma [K16342; EC 3.1.1.4]
- Cacng6 (110337070): voltage-dependent calcium channel gamma-6 subunit isoform X1 [K04871]
- Nfatc3 (110337199): nuclear factor of activated T-cells, cytoplasmic 3 isoform X1 [K17333]
- Prkaca (110337220): cAMP-dependent protein kinase catalytic subunit alpha isoform X1 [K04345; EC 2.7.11.11]
- Map3k21 (110337368): LOW QUALITY PROTEIN: mitogen-activated protein kinase kinase kinase 21 [K17534; EC 2.7.11.25]
- Cacna1a (110337404): voltage-dependent P/Q-type calcium channel subunit alpha-1A isoform X1 [K04344]
- Tradd (110337608): tumor necrosis factor receptor type 1-associated DEATH domain protein [K03171]
- Gng14 (110337711): uncharacterized LOC105372280 homolog [K04347]
- Fgf3 (110337766): fibroblast growth factor 3 [K04358]
- Map3k5 (110337870): mitogen-activated protein kinase kinase kinase 5 isoform X1 [K04426; EC 2.7.11.25]
- 110337879: ribosomal protein S6 kinase alpha-2 [K04373; EC 2.7.11.1]
- Mapk13 (110337896): mitogen-activated protein kinase 13 [K04441; EC 2.7.11.24]
- Mapk14 (110337946): mitogen-activated protein kinase 14 isoform X1 [K04441; EC 2.7.11.24]
- Dusp1 (110337954): dual specificity protein phosphatase 1 [K21278; EC 3.1.3.16, 3.1.3.48]
- Mapk8ip3 (110337999): C-Jun-amino-terminal kinase-interacting protein 3 isoform X1 [K04436]
- Map3k4 (110338018): mitogen-activated protein kinase kinase kinase 4 isoform X1 [K04428; EC 2.7.11.25]
- Tab2 (110338176): LOW QUALITY PROTEIN: TGF-beta-activated kinase 1 and MAP3K7-binding protein 2 [K04404]
- Cacna1h (110338208): voltage-dependent T-type calcium channel subunit alpha-1H [K04855]
- 110338480: GTPase HRas-like [K02833]
- Map3k7 (110338656): mitogen-activated protein kinase kinase kinase 7 isoform X1 [K04427; EC 2.7.11.25]
- Fgf21 (110338839): fibroblast growth factor 21 [K22429]
- Rac1 (110339030): ras-related C3 botulinum toxin substrate 1 isoform X1 [K04392]
- Rps6ka4 (110339061): ribosomal protein S6 kinase alpha-4 isoform X1 [K16510; EC 2.7.11.1]
- Mapkapk5 (110339137): MAP kinase-activated protein kinase 5 isoform X1 [K04442; EC 2.7.11.1]
- Flt1 (110339167): vascular endothelial growth factor receptor 1 isoform X1 [K05096; EC 2.7.10.1]

## Compounds on the reference map, across all species
Calcium cation; Diacylglycerol; Lipopolysaccharide; 3',5'-Cyclic AMP; D-myo-Inositol 1,4,5-trisphosphate

## Diseases
- Short-rib thoracic dysplasia (H02157)

## Related pathways
- Phosphatidylinositol signaling system; Cell cycle; p53 signaling pathway; Apoptosis; Wnt signaling pathway; TNF signaling pathway
